Purine salvage in Citrobacter freundii CFNIH1

Genome GCA_000648515.1 (Gammaproteobacteria); 4 of 5 orthologous groups present.

- DeoD, Purine-nucleoside phosphorylase (COG0813; EC 2.4.2.1): CFNIH1_09640 (AHY11756.1, 239 aa), CFNIH1_14965 (AHY12771.1, 235 aa)
- XapA, Purine nucleoside phosphorylase (COG0005; EC 2.4.2.1): CFNIH1_23470 (AHY14378.1, 277 aa)
- Apt, Adenine/guanine phosphoribosyltransferases (COG0503; EC 2.4.2.7): CFNIH1_11105 (AHY12037.1, 152 aa), CFNIH1_12505 (AHY12307.1, 183 aa)
- HptA, Hypoxanthine-guanine phosphoribosyltransferase (COG0634; EC 2.4.2.8): CFNIH1_10355 (AHY11893.1, 182 aa)
Not found in this genome: Hpt1 (COG2236)
